MapMan bin: Multi-process regulation > phosphatidylinositol and inositol phosphate system > biosynthesis > phosphatidylinositol synthase (PIS)
Species: Medicago truncatula
Database: MapMan bin assignment (PLAZA 5.0)
Identifier: 27.5.1.1
Parent bin: Multi-process regulation > phosphatidylinositol and inositol phosphate system > biosynthesis

Genes assigned to this bin (1):
- Medtr4g073020
